BGIOSGA025360 targets (part 4 of 8)
Oryza sativa Indica Group, PlantRegMap

Method: promoter scan with the factor's binding motif, no further support

Genes with the motif in their promoter, continued:
BGIOSGA019642 BGIOSGA014708 BGIOSGA022038 BGIOSGA036616 BGIOSGA031782 BGIOSGA013322 BGIOSGA000973 BGIOSGA009963 BGIOSGA018827 BGIOSGA005015 BGIOSGA009014 BGIOSGA015137 BGIOSGA025233 BGIOSGA024024 BGIOSGA020904 BGIOSGA003096 BGIOSGA036739 BGIOSGA027116 BGIOSGA000486 BGIOSGA039668 BGIOSGA033891 BGIOSGA032803 BGIOSGA020575 BGIOSGA009585 BGIOSGA034960
BGIOSGA001942 BGIOSGA027304 BGIOSGA012148 BGIOSGA019949 BGIOSGA012381 BGIOSGA020354 BGIOSGA003406 BGIOSGA007247 BGIOSGA002376 BGIOSGA019764 BGIOSGA015884 BGIOSGA005877 BGIOSGA001859 BGIOSGA004018 BGIOSGA022728 BGIOSGA029646 BGIOSGA023451 BGIOSGA029486 BGIOSGA015032 BGIOSGA007911 BGIOSGA006461 BGIOSGA024051 BGIOSGA033710 BGIOSGA029696 BGIOSGA014000
BGIOSGA010017 BGIOSGA026878 BGIOSGA014650 BGIOSGA040352 BGIOSGA019460 BGIOSGA023305 BGIOSGA026974 BGIOSGA009728 BGIOSGA029459 BGIOSGA006233 BGIOSGA022304 BGIOSGA021194 BGIOSGA033452 BGIOSGA017453 BGIOSGA023535 BGIOSGA035436 BGIOSGA020221 BGIOSGA018181 BGIOSGA006296 BGIOSGA019974 BGIOSGA034794 BGIOSGA016726 BGIOSGA009196 BGIOSGA021863 BGIOSGA023746
BGIOSGA006910 BGIOSGA029496 BGIOSGA020739 BGIOSGA013673 BGIOSGA032682 BGIOSGA006907 BGIOSGA033507 BGIOSGA022793 BGIOSGA027817 BGIOSGA005058 BGIOSGA004264 BGIOSGA008446 BGIOSGA008089 BGIOSGA025991 BGIOSGA026325 BGIOSGA021646 BGIOSGA008714 BGIOSGA007600 BGIOSGA023664 BGIOSGA013759 BGIOSGA007517 BGIOSGA001313 BGIOSGA020834 BGIOSGA020350 BGIOSGA035998
BGIOSGA007834 BGIOSGA014745 BGIOSGA026755 BGIOSGA013609 BGIOSGA020605 BGIOSGA010095 BGIOSGA013035 BGIOSGA004835 BGIOSGA023488 BGIOSGA035145 BGIOSGA020325 BGIOSGA008141 BGIOSGA036548 BGIOSGA027023 BGIOSGA020931 BGIOSGA023747 BGIOSGA021426 BGIOSGA016374 BGIOSGA006054 BGIOSGA004913 BGIOSGA013495 BGIOSGA004459 BGIOSGA004343 BGIOSGA026261 BGIOSGA016414
BGIOSGA032643 BGIOSGA020784 BGIOSGA013004 BGIOSGA023362 BGIOSGA028512 BGIOSGA033612 BGIOSGA040394 BGIOSGA022320 BGIOSGA032294 BGIOSGA035450 BGIOSGA036372 BGIOSGA014479 BGIOSGA012352 BGIOSGA007089 BGIOSGA018270 BGIOSGA026228 BGIOSGA027270 BGIOSGA029109 BGIOSGA033250 BGIOSGA014792 BGIOSGA002985 BGIOSGA017718 BGIOSGA008205 BGIOSGA009423 BGIOSGA003252
BGIOSGA037269 BGIOSGA002608 BGIOSGA026197 BGIOSGA013846 BGIOSGA026667 BGIOSGA013974 BGIOSGA013158 BGIOSGA034006 BGIOSGA003181 BGIOSGA029984 BGIOSGA002566 BGIOSGA004248 BGIOSGA009671 BGIOSGA004026 BGIOSGA001707 BGIOSGA018772 BGIOSGA033358 BGIOSGA009193 BGIOSGA024577 BGIOSGA024440 BGIOSGA016245 BGIOSGA021882 BGIOSGA001241 BGIOSGA034227 BGIOSGA027803
BGIOSGA012473 BGIOSGA033450 BGIOSGA018599 BGIOSGA017757 BGIOSGA038682 BGIOSGA023764 BGIOSGA023939 BGIOSGA023922 BGIOSGA000007 BGIOSGA013421 BGIOSGA020877 BGIOSGA015655 BGIOSGA031192 BGIOSGA039561 BGIOSGA036535 BGIOSGA022222 BGIOSGA037439 BGIOSGA018800 BGIOSGA034954 BGIOSGA005092 BGIOSGA029619 BGIOSGA020228 BGIOSGA040364 BGIOSGA001735 BGIOSGA009668
BGIOSGA036529 BGIOSGA012885 BGIOSGA023019 BGIOSGA025006 BGIOSGA000326 BGIOSGA023016 BGIOSGA036010 BGIOSGA031881 BGIOSGA018994 BGIOSGA011036 BGIOSGA002984 BGIOSGA021527 BGIOSGA031852 BGIOSGA036378 BGIOSGA013869 BGIOSGA008156 BGIOSGA025890 BGIOSGA012009 BGIOSGA022323 BGIOSGA016147 BGIOSGA006006 BGIOSGA002436 BGIOSGA016657 BGIOSGA001729 BGIOSGA003244
BGIOSGA032657 BGIOSGA004597 BGIOSGA032511 BGIOSGA007772 BGIOSGA020567 BGIOSGA037969 BGIOSGA007657 BGIOSGA023059 BGIOSGA009252 BGIOSGA012829 BGIOSGA017091 BGIOSGA030614 BGIOSGA037238 BGIOSGA031877 BGIOSGA001519 BGIOSGA022243 BGIOSGA009864 BGIOSGA027986 BGIOSGA021590 BGIOSGA013574 BGIOSGA025172 BGIOSGA001595 BGIOSGA024899 BGIOSGA002666 BGIOSGA011418
BGIOSGA031537 BGIOSGA030366 BGIOSGA001850 BGIOSGA005739 BGIOSGA011935 BGIOSGA008960 BGIOSGA036092 BGIOSGA027089 BGIOSGA013914 BGIOSGA009152 BGIOSGA010812 BGIOSGA015682 BGIOSGA001762 BGIOSGA016387 BGIOSGA028558 BGIOSGA009739 BGIOSGA035706 BGIOSGA001608 BGIOSGA009643 BGIOSGA017221 BGIOSGA021615 BGIOSGA020028 BGIOSGA006972 BGIOSGA015237 BGIOSGA011413
BGIOSGA019643 BGIOSGA004424 BGIOSGA005391 BGIOSGA017704 BGIOSGA018689 BGIOSGA018096 BGIOSGA024049 BGIOSGA036331 BGIOSGA017144 BGIOSGA000185 BGIOSGA020279 BGIOSGA013877 BGIOSGA029691 BGIOSGA014320 BGIOSGA037067 BGIOSGA028285 BGIOSGA009095 BGIOSGA028011 BGIOSGA026579 BGIOSGA014280 BGIOSGA010654 BGIOSGA000016 BGIOSGA002622 BGIOSGA039626 BGIOSGA023778
BGIOSGA016667 BGIOSGA032196 BGIOSGA014612 BGIOSGA019653 BGIOSGA011477 BGIOSGA023218 BGIOSGA009925 BGIOSGA033615 BGIOSGA007128 BGIOSGA038799 BGIOSGA034542 BGIOSGA035890 BGIOSGA032087 BGIOSGA019645 BGIOSGA035546 BGIOSGA020438 BGIOSGA007398 BGIOSGA027192 BGIOSGA001806 BGIOSGA026001 BGIOSGA017473 BGIOSGA039182 BGIOSGA034828 BGIOSGA029874 BGIOSGA027400
BGIOSGA010648 BGIOSGA019533 BGIOSGA031169 BGIOSGA022486 BGIOSGA028838 BGIOSGA029174 BGIOSGA009267 BGIOSGA036147 BGIOSGA002189 BGIOSGA026859 BGIOSGA013878 BGIOSGA014957 BGIOSGA028656 BGIOSGA031066 BGIOSGA011534 BGIOSGA022253 BGIOSGA027708 BGIOSGA005179 BGIOSGA031634 BGIOSGA025621 BGIOSGA029490 BGIOSGA009143 BGIOSGA016450 BGIOSGA015196 BGIOSGA027323
BGIOSGA039993 BGIOSGA025620 BGIOSGA018696 BGIOSGA006737 BGIOSGA002020 BGIOSGA019619 BGIOSGA002050 BGIOSGA026674 BGIOSGA002161 BGIOSGA024272 BGIOSGA000039 BGIOSGA008911 BGIOSGA019606 BGIOSGA010714 BGIOSGA023670 BGIOSGA027604 BGIOSGA009075 BGIOSGA031613 BGIOSGA009593 BGIOSGA039287 BGIOSGA030766 BGIOSGA035564 BGIOSGA018806 BGIOSGA025240 BGIOSGA003287
BGIOSGA024515 BGIOSGA007780 BGIOSGA015048 BGIOSGA022628 BGIOSGA026984 BGIOSGA026188 BGIOSGA003636 BGIOSGA028372 BGIOSGA028736 BGIOSGA030389 BGIOSGA030752 BGIOSGA011421 BGIOSGA033274 BGIOSGA033033 BGIOSGA038133 BGIOSGA022410 BGIOSGA032142 BGIOSGA020220 BGIOSGA012086 BGIOSGA020635 BGIOSGA023433 BGIOSGA012714 BGIOSGA036187 BGIOSGA001355 BGIOSGA035872
BGIOSGA020729 BGIOSGA021692 BGIOSGA031630 BGIOSGA000482 BGIOSGA017592 BGIOSGA035084 BGIOSGA002224 BGIOSGA040723 BGIOSGA005753 BGIOSGA011983 BGIOSGA034970 BGIOSGA040184 BGIOSGA031142 BGIOSGA007968 BGIOSGA012751 BGIOSGA037616 BGIOSGA022193 BGIOSGA000448 BGIOSGA005346 BGIOSGA014507 BGIOSGA015373 BGIOSGA011094 BGIOSGA030668 BGIOSGA010459 BGIOSGA014118
BGIOSGA027672 BGIOSGA020130 BGIOSGA013912 BGIOSGA005767 BGIOSGA014251 BGIOSGA003896 BGIOSGA032397 BGIOSGA035405 BGIOSGA012883 BGIOSGA006994 BGIOSGA018453 BGIOSGA022463 BGIOSGA031207 BGIOSGA026560 BGIOSGA022532 BGIOSGA027649 BGIOSGA010980 BGIOSGA015789 BGIOSGA027962 BGIOSGA027044 BGIOSGA022705 BGIOSGA035699 BGIOSGA037367 BGIOSGA036075 BGIOSGA030064
BGIOSGA019180 BGIOSGA018756 BGIOSGA014396 BGIOSGA019700 BGIOSGA029494 BGIOSGA019930 BGIOSGA012034 BGIOSGA002271 BGIOSGA000074 BGIOSGA013253 BGIOSGA016322 BGIOSGA000677 BGIOSGA023851 BGIOSGA018225 BGIOSGA025882 BGIOSGA023052 BGIOSGA011835 BGIOSGA008448 BGIOSGA001012 BGIOSGA011738 BGIOSGA021987 BGIOSGA020615 BGIOSGA027067 BGIOSGA020032 BGIOSGA022972
BGIOSGA003439 BGIOSGA037713 BGIOSGA031781 BGIOSGA031520 BGIOSGA036641 BGIOSGA022477 BGIOSGA033633 BGIOSGA013036 BGIOSGA004735 BGIOSGA019289 BGIOSGA002118 BGIOSGA027861 BGIOSGA024810 BGIOSGA013722 BGIOSGA013478 BGIOSGA010511 BGIOSGA006092 BGIOSGA022713 BGIOSGA028496 BGIOSGA040010 BGIOSGA027634 BGIOSGA004544 BGIOSGA006356 BGIOSGA005224 BGIOSGA030475
BGIOSGA026414 BGIOSGA017176 BGIOSGA031042 BGIOSGA029693 BGIOSGA025619 BGIOSGA028935 BGIOSGA009547 BGIOSGA019827 BGIOSGA037250 BGIOSGA008366 BGIOSGA031848 BGIOSGA001099 BGIOSGA039882 BGIOSGA012541 BGIOSGA004681 BGIOSGA032925 BGIOSGA019692 BGIOSGA035835 BGIOSGA035462 BGIOSGA007513 BGIOSGA034673 BGIOSGA024916 BGIOSGA013560 BGIOSGA037448 BGIOSGA006063
BGIOSGA001760 BGIOSGA033877 BGIOSGA006111 BGIOSGA001191 BGIOSGA025873 BGIOSGA017277 BGIOSGA007711 BGIOSGA030435 BGIOSGA037100 BGIOSGA023597 BGIOSGA025140 BGIOSGA030738 BGIOSGA008990 BGIOSGA026872 BGIOSGA036721 BGIOSGA007872 BGIOSGA005711 BGIOSGA014369 BGIOSGA033025 BGIOSGA024894 BGIOSGA025388 BGIOSGA006029 BGIOSGA028306 BGIOSGA008237 BGIOSGA026602
BGIOSGA001419 BGIOSGA022936 BGIOSGA013463 BGIOSGA033401 BGIOSGA018243 BGIOSGA038099 BGIOSGA027004 BGIOSGA006971 BGIOSGA017846 BGIOSGA017064 BGIOSGA020336 BGIOSGA035821 BGIOSGA026416 BGIOSGA020427 BGIOSGA009845 BGIOSGA022813 BGIOSGA019211 BGIOSGA001963 BGIOSGA011473 BGIOSGA026601 BGIOSGA008747 BGIOSGA025184 BGIOSGA001363 BGIOSGA007690 BGIOSGA028450
BGIOSGA003338 BGIOSGA026532 BGIOSGA016778 BGIOSGA031544 BGIOSGA002844 BGIOSGA007186 BGIOSGA006130 BGIOSGA027533 BGIOSGA001183 BGIOSGA010877 BGIOSGA035476 BGIOSGA030784 BGIOSGA005754 BGIOSGA028503 BGIOSGA035335 BGIOSGA025805 BGIOSGA019702 BGIOSGA009321 BGIOSGA030780 BGIOSGA011470 BGIOSGA031233 BGIOSGA028354 BGIOSGA017654 BGIOSGA011579 BGIOSGA029594
BGIOSGA031427 BGIOSGA029665 BGIOSGA000399 BGIOSGA006921 BGIOSGA021905 BGIOSGA013847 BGIOSGA004422 BGIOSGA000413 BGIOSGA031538 BGIOSGA002999 BGIOSGA016447 BGIOSGA001849 BGIOSGA006770 BGIOSGA019685 BGIOSGA018393 BGIOSGA027185 BGIOSGA035002 BGIOSGA027741 BGIOSGA001479 BGIOSGA002156 BGIOSGA033858 BGIOSGA027520 BGIOSGA008470 BGIOSGA018171 BGIOSGA024909
BGIOSGA027289 BGIOSGA004039 BGIOSGA000755 BGIOSGA008267 BGIOSGA027893 BGIOSGA003973 BGIOSGA028971 BGIOSGA017944 BGIOSGA015684 BGIOSGA025150 BGIOSGA025300 BGIOSGA002883 BGIOSGA034873 BGIOSGA028199 BGIOSGA024291 BGIOSGA026431 BGIOSGA035389 BGIOSGA026305 BGIOSGA024766 BGIOSGA018150 BGIOSGA040712 BGIOSGA030977 BGIOSGA010993 BGIOSGA037906 BGIOSGA031663
BGIOSGA028493 BGIOSGA000863 BGIOSGA001470 BGIOSGA014149 BGIOSGA016798 BGIOSGA038146 BGIOSGA007581 BGIOSGA012468 BGIOSGA023824 BGIOSGA032386 BGIOSGA001295 BGIOSGA017922 BGIOSGA018799 BGIOSGA030518 BGIOSGA023996 BGIOSGA028771 BGIOSGA029127 BGIOSGA038632 BGIOSGA001442 BGIOSGA004171 BGIOSGA013304 BGIOSGA012493 BGIOSGA036473 BGIOSGA016057 BGIOSGA006929
BGIOSGA032571 BGIOSGA028542 BGIOSGA018610 BGIOSGA027624 BGIOSGA011264 BGIOSGA032855 BGIOSGA001223 BGIOSGA003842 BGIOSGA023735 BGIOSGA024914 BGIOSGA040319 BGIOSGA006884 BGIOSGA023881 BGIOSGA008143 BGIOSGA005393 BGIOSGA012058 BGIOSGA029753 BGIOSGA037104 BGIOSGA011711 BGIOSGA040284 BGIOSGA015398 BGIOSGA020801 BGIOSGA008513 BGIOSGA015556 BGIOSGA003209
BGIOSGA000445 BGIOSGA013530 BGIOSGA007275 BGIOSGA000786 BGIOSGA004403 BGIOSGA003412 BGIOSGA017337 BGIOSGA022990 BGIOSGA009488 BGIOSGA007886 BGIOSGA024945 BGIOSGA001128 BGIOSGA028227 BGIOSGA037083 BGIOSGA012741 BGIOSGA017957 BGIOSGA017804 BGIOSGA029524 BGIOSGA021318 BGIOSGA005300 BGIOSGA033530 BGIOSGA021654 BGIOSGA014015 BGIOSGA012145 BGIOSGA020861
BGIOSGA009784 BGIOSGA022555 BGIOSGA030398 BGIOSGA017545 BGIOSGA013675 BGIOSGA000367 BGIOSGA012272 BGIOSGA024617 BGIOSGA006099 BGIOSGA020059 BGIOSGA005657 BGIOSGA023834 BGIOSGA009722 BGIOSGA031090 BGIOSGA010053 BGIOSGA018970 BGIOSGA025983 BGIOSGA016388 BGIOSGA008659 BGIOSGA031924 BGIOSGA002828 BGIOSGA022322 BGIOSGA034519 BGIOSGA020312 BGIOSGA013388
BGIOSGA035662 BGIOSGA007686 BGIOSGA018968 BGIOSGA027188 BGIOSGA040587 BGIOSGA017546 BGIOSGA007557 BGIOSGA036008 BGIOSGA024648 BGIOSGA011326 BGIOSGA017838 BGIOSGA016438 BGIOSGA019777 BGIOSGA000900 BGIOSGA034041 BGIOSGA017451 BGIOSGA021562 BGIOSGA011651 BGIOSGA021085 BGIOSGA018748 BGIOSGA009184 BGIOSGA008576 BGIOSGA000919 BGIOSGA029225 BGIOSGA009416
BGIOSGA012555 BGIOSGA007679 BGIOSGA021315 BGIOSGA022953 BGIOSGA034993 BGIOSGA040279 BGIOSGA034454 BGIOSGA028145 BGIOSGA019929 BGIOSGA032990 BGIOSGA036510 BGIOSGA035728 BGIOSGA003693 BGIOSGA029310 BGIOSGA014168 BGIOSGA010346 BGIOSGA020338 BGIOSGA025981 BGIOSGA037013 BGIOSGA018014 BGIOSGA002893 BGIOSGA036566 BGIOSGA028885 BGIOSGA012204 BGIOSGA022591
BGIOSGA000038 BGIOSGA032130 BGIOSGA034725 BGIOSGA036474 BGIOSGA019337 BGIOSGA006314 BGIOSGA016590 BGIOSGA013200 BGIOSGA021169 BGIOSGA031611 BGIOSGA002238 BGIOSGA007386 BGIOSGA003845 BGIOSGA032560 BGIOSGA021891 BGIOSGA037149 BGIOSGA012997 BGIOSGA025486 BGIOSGA008928 BGIOSGA009197 BGIOSGA010233 BGIOSGA035875 BGIOSGA014703 BGIOSGA021705 BGIOSGA033437
BGIOSGA004558 BGIOSGA017897 BGIOSGA009540 BGIOSGA020024 BGIOSGA037821 BGIOSGA022142 BGIOSGA023238 BGIOSGA018313 BGIOSGA008125 BGIOSGA024799 BGIOSGA002353 BGIOSGA027546 BGIOSGA024800 BGIOSGA033827 BGIOSGA001027 BGIOSGA001296 BGIOSGA035758 BGIOSGA008469 BGIOSGA009155 BGIOSGA031187 BGIOSGA004398 BGIOSGA038979 BGIOSGA010076 BGIOSGA004643 BGIOSGA022293
BGIOSGA002304 BGIOSGA008261 BGIOSGA011675 BGIOSGA018238 BGIOSGA017598 BGIOSGA040385 BGIOSGA007703 BGIOSGA024727 BGIOSGA011895 BGIOSGA010025 BGIOSGA007669 BGIOSGA032640 BGIOSGA031998 BGIOSGA015545 BGIOSGA001039 BGIOSGA027917 BGIOSGA017480 BGIOSGA038469 BGIOSGA004706 BGIOSGA008451 BGIOSGA001744 BGIOSGA034382 BGIOSGA030550 BGIOSGA002802 BGIOSGA006847
BGIOSGA038998 BGIOSGA029047 BGIOSGA000872 BGIOSGA023671 BGIOSGA007880 BGIOSGA026592 BGIOSGA001028 BGIOSGA006454 BGIOSGA030690 BGIOSGA019514 BGIOSGA032707 BGIOSGA009680 BGIOSGA001761 BGIOSGA012604 BGIOSGA003053 BGIOSGA002691 BGIOSGA031152 BGIOSGA023324 BGIOSGA011233 BGIOSGA024254 BGIOSGA009457 BGIOSGA006748 BGIOSGA025448 BGIOSGA005772 BGIOSGA023094
BGIOSGA036574 BGIOSGA009042 BGIOSGA010214 BGIOSGA014297 BGIOSGA016889 BGIOSGA005530 BGIOSGA007536 BGIOSGA002017 BGIOSGA001818 BGIOSGA015166 BGIOSGA018073 BGIOSGA021135 BGIOSGA033572 BGIOSGA010002 BGIOSGA017469 BGIOSGA033730 BGIOSGA034463 BGIOSGA035057 BGIOSGA013291 BGIOSGA037826 BGIOSGA034237 BGIOSGA025706 BGIOSGA032501 BGIOSGA036234 BGIOSGA000168
BGIOSGA008490 BGIOSGA005403 BGIOSGA014366 BGIOSGA000584 BGIOSGA006067 BGIOSGA030749 BGIOSGA005793 BGIOSGA028447 BGIOSGA004816 BGIOSGA004186 BGIOSGA005481 BGIOSGA023285 BGIOSGA023474 BGIOSGA029876 BGIOSGA034679 BGIOSGA021401 BGIOSGA003320 BGIOSGA025143 BGIOSGA020863 BGIOSGA009803 BGIOSGA030965 BGIOSGA016064 BGIOSGA024526 BGIOSGA012505 BGIOSGA007281
BGIOSGA010400 BGIOSGA027632 BGIOSGA002412 BGIOSGA036316 BGIOSGA034844 BGIOSGA015425 BGIOSGA005758 BGIOSGA005188 BGIOSGA013674 BGIOSGA036968 BGIOSGA028827 BGIOSGA031284 BGIOSGA000319 BGIOSGA038610 BGIOSGA028580 BGIOSGA022177 BGIOSGA025281 BGIOSGA009421 BGIOSGA026928 BGIOSGA020799 BGIOSGA003188 BGIOSGA022529 BGIOSGA020807 BGIOSGA027460 BGIOSGA021327
BGIOSGA020098 BGIOSGA009649 BGIOSGA017131 BGIOSGA032950 BGIOSGA012784 BGIOSGA025396 BGIOSGA029322 BGIOSGA036435 BGIOSGA031480 BGIOSGA002290 BGIOSGA033445 BGIOSGA006404 BGIOSGA017733 BGIOSGA037445 BGIOSGA032233 BGIOSGA010503 BGIOSGA028527 BGIOSGA033007 BGIOSGA025852 BGIOSGA020837 BGIOSGA008338 BGIOSGA036057 BGIOSGA033256 BGIOSGA033239 BGIOSGA013628
BGIOSGA029867 BGIOSGA010159 BGIOSGA015742 BGIOSGA010670 BGIOSGA033787 BGIOSGA013451 BGIOSGA026130 BGIOSGA014410 BGIOSGA003732 BGIOSGA032364 BGIOSGA021486 BGIOSGA009339 BGIOSGA032313 BGIOSGA016854 BGIOSGA031214 BGIOSGA027775 BGIOSGA005014 BGIOSGA006019 BGIOSGA032408 BGIOSGA026048 BGIOSGA013383 BGIOSGA031648 BGIOSGA022784 BGIOSGA012728 BGIOSGA035637
BGIOSGA023896 BGIOSGA004231 BGIOSGA026236 BGIOSGA036540 BGIOSGA021619 BGIOSGA006345 BGIOSGA010114 BGIOSGA010264 BGIOSGA020797 BGIOSGA015926 BGIOSGA003473 BGIOSGA019234 BGIOSGA023316 BGIOSGA029609 BGIOSGA027728 BGIOSGA008418 BGIOSGA018703 BGIOSGA037731 BGIOSGA020407 BGIOSGA008851 BGIOSGA019214 BGIOSGA011242 BGIOSGA020894 BGIOSGA033824 BGIOSGA007360
BGIOSGA002879 BGIOSGA012844 BGIOSGA016914 BGIOSGA020339 BGIOSGA028711 BGIOSGA025998 BGIOSGA013867 BGIOSGA001103 BGIOSGA014882 BGIOSGA016628 BGIOSGA024478 BGIOSGA040237 BGIOSGA025804 BGIOSGA010161 BGIOSGA020158 BGIOSGA033864 BGIOSGA027976 BGIOSGA027673 BGIOSGA034185 BGIOSGA012027 BGIOSGA028309 BGIOSGA033861 BGIOSGA018719 BGIOSGA007238 BGIOSGA035518
BGIOSGA013367 BGIOSGA013748 BGIOSGA020030 BGIOSGA031345 BGIOSGA035498 BGIOSGA036648 BGIOSGA001759 BGIOSGA006203 BGIOSGA036362 BGIOSGA026171 BGIOSGA036447 BGIOSGA008633 BGIOSGA022172 BGIOSGA002586 BGIOSGA009198 BGIOSGA019080 BGIOSGA032472 BGIOSGA031270 BGIOSGA035179 BGIOSGA011438 BGIOSGA037335 BGIOSGA021441 BGIOSGA032076 BGIOSGA012526 BGIOSGA013924
BGIOSGA025957 BGIOSGA003200 BGIOSGA011227 BGIOSGA013024 BGIOSGA018707 BGIOSGA014312 BGIOSGA004669 BGIOSGA019499 BGIOSGA006989 BGIOSGA010380 BGIOSGA017889 BGIOSGA029168 BGIOSGA000672 BGIOSGA015385 BGIOSGA034131 BGIOSGA001935 BGIOSGA028959 BGIOSGA000795 BGIOSGA034419 BGIOSGA036513 BGIOSGA019577 BGIOSGA021892 BGIOSGA020696 BGIOSGA032910 BGIOSGA000008
BGIOSGA023135 BGIOSGA020412 BGIOSGA025925 BGIOSGA033447 BGIOSGA025275 BGIOSGA015548 BGIOSGA033396 BGIOSGA002914 BGIOSGA005577 BGIOSGA022675 BGIOSGA033471 BGIOSGA005648 BGIOSGA037348 BGIOSGA022232 BGIOSGA023767 BGIOSGA031373 BGIOSGA017811 BGIOSGA011633 BGIOSGA012203 BGIOSGA026182 BGIOSGA027155 BGIOSGA026115 BGIOSGA019248 BGIOSGA000136 BGIOSGA018912
BGIOSGA028572 BGIOSGA019807 BGIOSGA027467 BGIOSGA027029 BGIOSGA022269 BGIOSGA004478 BGIOSGA016579 BGIOSGA029902 BGIOSGA001728 BGIOSGA028404 BGIOSGA000068 BGIOSGA021031 BGIOSGA016519 BGIOSGA037087 BGIOSGA017862 BGIOSGA031549 BGIOSGA031579 BGIOSGA001457 BGIOSGA007449 BGIOSGA036059 BGIOSGA014432 BGIOSGA032649 BGIOSGA022107 BGIOSGA003807 BGIOSGA036047
BGIOSGA002527 BGIOSGA022807 BGIOSGA037505 BGIOSGA016902 BGIOSGA011720 BGIOSGA031014 BGIOSGA023233 BGIOSGA031019 BGIOSGA012074 BGIOSGA012719 BGIOSGA000410 BGIOSGA026799 BGIOSGA017496 BGIOSGA020670 BGIOSGA000624 BGIOSGA020053 BGIOSGA014235 BGIOSGA029472 BGIOSGA034111 BGIOSGA031559 BGIOSGA016877 BGIOSGA012089 BGIOSGA010000 BGIOSGA031935 BGIOSGA024091
BGIOSGA002106 BGIOSGA016266 BGIOSGA036309 BGIOSGA009699 BGIOSGA037226 BGIOSGA029426 BGIOSGA009701 BGIOSGA022822 BGIOSGA030547 BGIOSGA020820 BGIOSGA014937 BGIOSGA012038 BGIOSGA029507 BGIOSGA009069 BGIOSGA011383 BGIOSGA022282 BGIOSGA002786 BGIOSGA018810 BGIOSGA028712 BGIOSGA033992 BGIOSGA016586 BGIOSGA038855 BGIOSGA000431 BGIOSGA003065 BGIOSGA034430
BGIOSGA018949 BGIOSGA032030 BGIOSGA034556 BGIOSGA036589 BGIOSGA013843 BGIOSGA002094 BGIOSGA021994 BGIOSGA031872 BGIOSGA039543 BGIOSGA023378 BGIOSGA029405 BGIOSGA028755 BGIOSGA035871 BGIOSGA035965 BGIOSGA025898 BGIOSGA015954 BGIOSGA002419 BGIOSGA010994 BGIOSGA028157 BGIOSGA010136 BGIOSGA025597 BGIOSGA023958 BGIOSGA001692 BGIOSGA015084 BGIOSGA003117
BGIOSGA015721 BGIOSGA023595 BGIOSGA032729 BGIOSGA031923 BGIOSGA033308 BGIOSGA011149 BGIOSGA006022 BGIOSGA031624 BGIOSGA008641 BGIOSGA016058 BGIOSGA011941 BGIOSGA020501 BGIOSGA020843 BGIOSGA031506 BGIOSGA020761 BGIOSGA017725 BGIOSGA012049 BGIOSGA035867 BGIOSGA021983 BGIOSGA001986 BGIOSGA021054 BGIOSGA035693 BGIOSGA011965 BGIOSGA030803 BGIOSGA036550
BGIOSGA033255 BGIOSGA018093 BGIOSGA036389 BGIOSGA036067 BGIOSGA033226 BGIOSGA006034 BGIOSGA008392 BGIOSGA006258 BGIOSGA022945 BGIOSGA021629 BGIOSGA032608 BGIOSGA029536 BGIOSGA017216 BGIOSGA023449 BGIOSGA032272 BGIOSGA013922 BGIOSGA020809 BGIOSGA009237 BGIOSGA032360 BGIOSGA017593 BGIOSGA008728 BGIOSGA006922 BGIOSGA016214 BGIOSGA040742 BGIOSGA018815
BGIOSGA020329 BGIOSGA016278 BGIOSGA001601 BGIOSGA027578 BGIOSGA010344 BGIOSGA032066 BGIOSGA018065 BGIOSGA008031 BGIOSGA038695 BGIOSGA034230 BGIOSGA012194 BGIOSGA009559 BGIOSGA031772 BGIOSGA018768 BGIOSGA014928 BGIOSGA034084 BGIOSGA033352 BGIOSGA036855 BGIOSGA008793 BGIOSGA009444 BGIOSGA030072 BGIOSGA021794 BGIOSGA030681 BGIOSGA003797 BGIOSGA017194
BGIOSGA007870 BGIOSGA015568 BGIOSGA027365 BGIOSGA025259 BGIOSGA010912 BGIOSGA002746 BGIOSGA014564 BGIOSGA037060 BGIOSGA038035 BGIOSGA002153 BGIOSGA016097 BGIOSGA003307 BGIOSGA022710 BGIOSGA010725 BGIOSGA016000 BGIOSGA031684 BGIOSGA011182 BGIOSGA016613 BGIOSGA021926 BGIOSGA017070 BGIOSGA016808 BGIOSGA015811 BGIOSGA028360 BGIOSGA030139 BGIOSGA005823
BGIOSGA035302 BGIOSGA028983 BGIOSGA022264 BGIOSGA026661 BGIOSGA026235 BGIOSGA001146 BGIOSGA004982 BGIOSGA019162 BGIOSGA019239 BGIOSGA000405 BGIOSGA005221 BGIOSGA036470 BGIOSGA003478 BGIOSGA019059 BGIOSGA011741 BGIOSGA007950 BGIOSGA015889 BGIOSGA024346 BGIOSGA013202 BGIOSGA026936 BGIOSGA005735 BGIOSGA012361 BGIOSGA004202 BGIOSGA012276 BGIOSGA003602
BGIOSGA023300 BGIOSGA039879 BGIOSGA016779 BGIOSGA026178 BGIOSGA008185 BGIOSGA026520 BGIOSGA021382 BGIOSGA004109 BGIOSGA002314 BGIOSGA009289 BGIOSGA000944 BGIOSGA023499 BGIOSGA029706 BGIOSGA031351 BGIOSGA013870 BGIOSGA004629 BGIOSGA024564 BGIOSGA004967 BGIOSGA001895 BGIOSGA027336 BGIOSGA031289 BGIOSGA029341 BGIOSGA033138 BGIOSGA008335 BGIOSGA008133
BGIOSGA009866 BGIOSGA018998 BGIOSGA031477 BGIOSGA003360 BGIOSGA019639 BGIOSGA011631 BGIOSGA034239 BGIOSGA001031 BGIOSGA029520 BGIOSGA033283 BGIOSGA002574 BGIOSGA012798 BGIOSGA018330 BGIOSGA027959 BGIOSGA007798 BGIOSGA025358 BGIOSGA011748 BGIOSGA014618 BGIOSGA013940 BGIOSGA006869 BGIOSGA038174 BGIOSGA002569 BGIOSGA035205 BGIOSGA024979 BGIOSGA038890
BGIOSGA020313 BGIOSGA016821 BGIOSGA020084 BGIOSGA003576 BGIOSGA013217 BGIOSGA019696 BGIOSGA012490 BGIOSGA027990 BGIOSGA002590 BGIOSGA030764 BGIOSGA025424 BGIOSGA023020 BGIOSGA032961 BGIOSGA004793 BGIOSGA035918 BGIOSGA011828 BGIOSGA005160 BGIOSGA024653 BGIOSGA032584 BGIOSGA033821 BGIOSGA026314 BGIOSGA006061 BGIOSGA025682 BGIOSGA030568 BGIOSGA034113
BGIOSGA038121 BGIOSGA019087 BGIOSGA037817 BGIOSGA034016 BGIOSGA019117 BGIOSGA030658 BGIOSGA007895 BGIOSGA031374 BGIOSGA028583 BGIOSGA033393 BGIOSGA004826 BGIOSGA025244 BGIOSGA007310 BGIOSGA018554 BGIOSGA028769 BGIOSGA001981 BGIOSGA024173 BGIOSGA005027 BGIOSGA025750 BGIOSGA015576 BGIOSGA020018 BGIOSGA021969 BGIOSGA023334 BGIOSGA025441 BGIOSGA014822
BGIOSGA030880 BGIOSGA030434 BGIOSGA023577 BGIOSGA033955 BGIOSGA022781 BGIOSGA005411 BGIOSGA002404 BGIOSGA010762 BGIOSGA000614 BGIOSGA003381 BGIOSGA024629 BGIOSGA016225 BGIOSGA029613 BGIOSGA004730 BGIOSGA016603 BGIOSGA005644 BGIOSGA037347 BGIOSGA028945 BGIOSGA027973 BGIOSGA034205 BGIOSGA016314 BGIOSGA018284 BGIOSGA033309 BGIOSGA024486 BGIOSGA007788
BGIOSGA008764 BGIOSGA022907 BGIOSGA016797 BGIOSGA028216 BGIOSGA000234 BGIOSGA021783 BGIOSGA023917 BGIOSGA022013 BGIOSGA006317 BGIOSGA018724 BGIOSGA033849 BGIOSGA022101 BGIOSGA036634 BGIOSGA004423 BGIOSGA008269 BGIOSGA003095 BGIOSGA037667 BGIOSGA018784 BGIOSGA026663 BGIOSGA026136 BGIOSGA018979 BGIOSGA003767 BGIOSGA021597 BGIOSGA020156 BGIOSGA022280
BGIOSGA010800 BGIOSGA038049 BGIOSGA026039 BGIOSGA017271 BGIOSGA026959 BGIOSGA016098 BGIOSGA006205 BGIOSGA002656 BGIOSGA032592 BGIOSGA001307 BGIOSGA008975 BGIOSGA037733 BGIOSGA037136 BGIOSGA022274 BGIOSGA005053 BGIOSGA001540 BGIOSGA019604 BGIOSGA031603 BGIOSGA026771 BGIOSGA035882 BGIOSGA017241 BGIOSGA032498 BGIOSGA037500 BGIOSGA007511 BGIOSGA032872
BGIOSGA027060 BGIOSGA038127 BGIOSGA022436 BGIOSGA026406 BGIOSGA001065 BGIOSGA040187 BGIOSGA003817 BGIOSGA031761 BGIOSGA010564 BGIOSGA017031 BGIOSGA013747 BGIOSGA034154 BGIOSGA004946 BGIOSGA032557 BGIOSGA037752 BGIOSGA013153 BGIOSGA009000 BGIOSGA006470 BGIOSGA035814 BGIOSGA034984 BGIOSGA033721 BGIOSGA011419 BGIOSGA018747 BGIOSGA037888 BGIOSGA015988
BGIOSGA007372 BGIOSGA023200 BGIOSGA004219 BGIOSGA032850 BGIOSGA008375 BGIOSGA002800 BGIOSGA036534 BGIOSGA024500 BGIOSGA021823 BGIOSGA026311 BGIOSGA015494 BGIOSGA028942 BGIOSGA025323 BGIOSGA023987 BGIOSGA027751 BGIOSGA008754 BGIOSGA000708 BGIOSGA010815 BGIOSGA020297 BGIOSGA040314 BGIOSGA020507 BGIOSGA021208 BGIOSGA028786 BGIOSGA034039 BGIOSGA002822
BGIOSGA001965 BGIOSGA029206 BGIOSGA019735 BGIOSGA021777 BGIOSGA029124 BGIOSGA027808 BGIOSGA034911 BGIOSGA034649 BGIOSGA015083 BGIOSGA017232 BGIOSGA006442 BGIOSGA009327 BGIOSGA008839 BGIOSGA009832 BGIOSGA003063 BGIOSGA007057 BGIOSGA016368 BGIOSGA019371 BGIOSGA018526 BGIOSGA031423 BGIOSGA013187 BGIOSGA011683 BGIOSGA025696 BGIOSGA001892 BGIOSGA006518
BGIOSGA030532 BGIOSGA014548 BGIOSGA033882 BGIOSGA032301 BGIOSGA029566 BGIOSGA012674 BGIOSGA019107 BGIOSGA037135 BGIOSGA026174 BGIOSGA019662 BGIOSGA014673 BGIOSGA019108 BGIOSGA033578 BGIOSGA014994 BGIOSGA020970 BGIOSGA027925 BGIOSGA016503 BGIOSGA025199 BGIOSGA037525 BGIOSGA005567 BGIOSGA019713 BGIOSGA005532 BGIOSGA023667 BGIOSGA031055 BGIOSGA017971
BGIOSGA015513 BGIOSGA037850 BGIOSGA035893 BGIOSGA012168 BGIOSGA025076 BGIOSGA006761 BGIOSGA022889 BGIOSGA019318 BGIOSGA032403 BGIOSGA003723 BGIOSGA037847 BGIOSGA034132 BGIOSGA013991 BGIOSGA035090 BGIOSGA003884 BGIOSGA035698 BGIOSGA037637 BGIOSGA022547 BGIOSGA027878 BGIOSGA019907 BGIOSGA038345 BGIOSGA024765 BGIOSGA034441 BGIOSGA003447 BGIOSGA033436
BGIOSGA011530 BGIOSGA036611 BGIOSGA018860 BGIOSGA001081 BGIOSGA015715 BGIOSGA019073 BGIOSGA031799 BGIOSGA011432 BGIOSGA034402 BGIOSGA003902 BGIOSGA006597 BGIOSGA026917 BGIOSGA034563 BGIOSGA009484 BGIOSGA037030 BGIOSGA017092 BGIOSGA030782 BGIOSGA035869 BGIOSGA034746 BGIOSGA029497 BGIOSGA002885 BGIOSGA013781 BGIOSGA033645 BGIOSGA017659 BGIOSGA012974
BGIOSGA004804 BGIOSGA034823 BGIOSGA013802 BGIOSGA036168 BGIOSGA018059 BGIOSGA004335 BGIOSGA000679 BGIOSGA003018 BGIOSGA020795 BGIOSGA020224 BGIOSGA003021 BGIOSGA025988 BGIOSGA034418 BGIOSGA001703 BGIOSGA035388 BGIOSGA021668 BGIOSGA006826 BGIOSGA000272 BGIOSGA033411 BGIOSGA009021 BGIOSGA031591 BGIOSGA026896 BGIOSGA012111 BGIOSGA029242 BGIOSGA007724
BGIOSGA000220 BGIOSGA022071 BGIOSGA034191 BGIOSGA001375 BGIOSGA000633 BGIOSGA030042 BGIOSGA011221 BGIOSGA037491 BGIOSGA006879 BGIOSGA020278 BGIOSGA028576 BGIOSGA000792 BGIOSGA031396 BGIOSGA029295 BGIOSGA012658 BGIOSGA019179 BGIOSGA035678 BGIOSGA014209 BGIOSGA002641 BGIOSGA022381 BGIOSGA017671 BGIOSGA007484 BGIOSGA019105 BGIOSGA036973 BGIOSGA025666
BGIOSGA000316 BGIOSGA025727 BGIOSGA034371 BGIOSGA011584 BGIOSGA032976 BGIOSGA017166 BGIOSGA015543 BGIOSGA017225 BGIOSGA003056 BGIOSGA030776 BGIOSGA036462 BGIOSGA026196 BGIOSGA025752 BGIOSGA031767 BGIOSGA034509 BGIOSGA012182 BGIOSGA010909 BGIOSGA022590 BGIOSGA005857 BGIOSGA026381 BGIOSGA009296 BGIOSGA027100 BGIOSGA031533 BGIOSGA017859 BGIOSGA035349
BGIOSGA030280 BGIOSGA028915 BGIOSGA037568 BGIOSGA014879 BGIOSGA008199 BGIOSGA002424 BGIOSGA006213 BGIOSGA006110 BGIOSGA002174 BGIOSGA019342 BGIOSGA018420 BGIOSGA031933 BGIOSGA013791 BGIOSGA021861 BGIOSGA037154 BGIOSGA011649 BGIOSGA002582 BGIOSGA026664 BGIOSGA003438 BGIOSGA017773 BGIOSGA022030 BGIOSGA030115 BGIOSGA030496 BGIOSGA008436 BGIOSGA037621
BGIOSGA034384 BGIOSGA011932 BGIOSGA017642 BGIOSGA007418 BGIOSGA013857 BGIOSGA006108 BGIOSGA006542 BGIOSGA007209 BGIOSGA013897 BGIOSGA035526 BGIOSGA019550 BGIOSGA036543 BGIOSGA011301 BGIOSGA016865 BGIOSGA037005 BGIOSGA012589 BGIOSGA000083 BGIOSGA006272 BGIOSGA035832 BGIOSGA019706 BGIOSGA036250 BGIOSGA012773 BGIOSGA012692 BGIOSGA034668 BGIOSGA036261
BGIOSGA024937 BGIOSGA024882 BGIOSGA036675 BGIOSGA035589 BGIOSGA033026 BGIOSGA014197 BGIOSGA021630 BGIOSGA033345 BGIOSGA011894 BGIOSGA038299 BGIOSGA023430 BGIOSGA007064 BGIOSGA018669 BGIOSGA017250 BGIOSGA002422 BGIOSGA027219 BGIOSGA003867 BGIOSGA022743 BGIOSGA018035 BGIOSGA032778 BGIOSGA009823 BGIOSGA003270 BGIOSGA017127 BGIOSGA011402 BGIOSGA028886
BGIOSGA027644 BGIOSGA026648 BGIOSGA016436 BGIOSGA035358 BGIOSGA027862 BGIOSGA014260 BGIOSGA006685 BGIOSGA037939 BGIOSGA006140 BGIOSGA017495 BGIOSGA025215 BGIOSGA029113 BGIOSGA019049 BGIOSGA026630 BGIOSGA001405 BGIOSGA005184 BGIOSGA025965 BGIOSGA022506 BGIOSGA030729 BGIOSGA028091 BGIOSGA021211 BGIOSGA009324 BGIOSGA006651 BGIOSGA032957 BGIOSGA022399
BGIOSGA040046 BGIOSGA025046 BGIOSGA009834 BGIOSGA027761 BGIOSGA011759 BGIOSGA001716 BGIOSGA037531 BGIOSGA027399 BGIOSGA020112 BGIOSGA015829 BGIOSGA032552 BGIOSGA007875 BGIOSGA020709 BGIOSGA025290 BGIOSGA008463 BGIOSGA014379 BGIOSGA014191 BGIOSGA035831 BGIOSGA016469 BGIOSGA026253 BGIOSGA017503 BGIOSGA015518 BGIOSGA019153 BGIOSGA030910 BGIOSGA024845
BGIOSGA020083 BGIOSGA008798 BGIOSGA013917 BGIOSGA036165 BGIOSGA032331 BGIOSGA029099 BGIOSGA030394 BGIOSGA014868 BGIOSGA010929 BGIOSGA006541 BGIOSGA019808 BGIOSGA025747 BGIOSGA039739 BGIOSGA024345 BGIOSGA012809 BGIOSGA018432 BGIOSGA013932 BGIOSGA029120 BGIOSGA037886 BGIOSGA016494 BGIOSGA031667 BGIOSGA027504 BGIOSGA031995 BGIOSGA009951 BGIOSGA005422
BGIOSGA031891 BGIOSGA004194 BGIOSGA037019 BGIOSGA015409 BGIOSGA012833 BGIOSGA027495 BGIOSGA023658 BGIOSGA007292 BGIOSGA007719 BGIOSGA007642 BGIOSGA035287 BGIOSGA027260 BGIOSGA008608 BGIOSGA030894 BGIOSGA038934 BGIOSGA038083 BGIOSGA009445 BGIOSGA008087 BGIOSGA017289 BGIOSGA004179 BGIOSGA016997 BGIOSGA035474 BGIOSGA028994 BGIOSGA000052 BGIOSGA028859
